Organism: Parendozoicomonas haliclonae. Proteins placed by automatic annotation (unreviewed entries).

Sub-pathway: pyridoxine 5'-phosphate from D-erythrose 4-phosphate
Step 2 of 5: 4-phosphoerythronate dehydrogenase (EC 1.1.1.290). Genes: pdxB (EHSB41UT_01603, A0A1X7AIE0)
  4-phospho-D-erythronate + NAD(+) = (R)-3-hydroxy-2-oxo-4-phosphooxybutanoate + NADH + H(+) [RHEA:18829]
Step 3 of 5: phosphoserine transaminase (EC 2.6.1.52). Genes: serC (EHSB41UT_01271, A0A1X7AGW6)
  O-phospho-L-serine + 2-oxoglutarate = 3-phosphooxypyruvate + L-glutamate [RHEA:14329]
  4-(phosphooxy)-L-threonine + 2-oxoglutarate = (R)-3-hydroxy-2-oxo-4-phosphooxybutanoate + L-glutamate [RHEA:16573]
Step 4 of 5: 4-hydroxythreonine-4-phosphate dehydrogenase (EC 1.1.1.262). Genes: pdxA1 (EHSB41UT_00524, A0A1X7AFK2)
  4-(phosphooxy)-L-threonine + NAD(+) = 3-amino-2-oxopropyl phosphate + CO2 + NADH [RHEA:32275]
Step 5 of 5: pyridoxine 5'-phosphate synthase (EC 2.6.99.2). Genes: pdxJ (EHSB41UT_04256, A0A1X7AQT3)
  3-amino-2-oxopropyl phosphate + 1-deoxy-D-xylulose 5-phosphate = pyridoxine 5'-phosphate + phosphate + 2 H2O + H(+) [RHEA:15265]

Pathway: pyridoxine 5'-phosphate biosynthesis (cofactor biosynthesis) in Parendozoicomonas haliclonae.
